Ribosome - Aquabacter sp. L1I39
KEGG pathway aqi03010
Organism: Aquabacter sp. L1I39 (Prokaryotes > Bacteria > Alphaproteobacteria > Aquabacter)
Genes are placed on KEGG's reference pathway by orthology. The organism may not use every step.
Class: Genetic Information Processing > Translation

## Genes
  rplA (J5J86_09640): large subunit ribosomal protein L1 [K02863]
  rplJ (J5J86_09635): large subunit ribosomal protein L10 [K02864]
  rplK (J5J86_09645): large subunit ribosomal protein L11 [K02867]
  rplN (J5J86_11775): large subunit ribosomal protein L14 [K02874]
  rplO (J5J86_11820): large subunit ribosomal protein L15 [K02876]
  rplP (J5J86_11760): large subunit ribosomal protein L16 [K02878]
  rplQ (J5J86_11850): large subunit ribosomal protein L17 [K02879]
  rplR (J5J86_11805): large subunit ribosomal protein L18 [K02881]
  rplB (J5J86_11740): large subunit ribosomal protein L2 [K02886]
  rplT (J5J86_18840): large subunit ribosomal protein L20 [K02887]
  rplU (J5J86_14445): large subunit ribosomal protein L21 [K02888]
  rplV (J5J86_11750): large subunit ribosomal protein L22 [K02890]
  rplX (J5J86_11780): large subunit ribosomal protein L24 [K02895]
  J5J86_14320: 50S ribosomal protein L25/general stress protein Ctc [K02897]
  rpmA (J5J86_14440): large subunit ribosomal protein L27 [K02899]
  rpmB (J5J86_18700): large subunit ribosomal protein L28 [K02902]
  rpmC (J5J86_11765): large subunit ribosomal protein L29 [K02904]
  rplC (J5J86_11725): large subunit ribosomal protein L3 [K02906]
  rpmD (J5J86_11815): large subunit ribosomal protein L30 [K02907]
  rpmE (J5J86_06295): large subunit ribosomal protein L31 [K02909]
  rpmG (J5J86_23220): large subunit ribosomal protein L33 [K02913]
  rpmH (J5J86_03085): large subunit ribosomal protein L34 [K02914]
  rpmI (J5J86_18835): large subunit ribosomal protein L35 [K02916]
  ykgO (J5J86_19260): large subunit ribosomal protein L36 [K02919]
  rplE (J5J86_11785): large subunit ribosomal protein L5 [K02931]
  rplL (J5J86_09630): large subunit ribosomal protein L7/L12 [K02935]
  rplI (J5J86_04345): large subunit ribosomal protein L9 [K02939]
  rpsA (J5J86_21125): small subunit ribosomal protein S1 [K02945]
  rpsK (J5J86_11840): small subunit ribosomal protein S11 [K02948]
  rpsM (J5J86_11835): small subunit ribosomal protein S13 [K02952]
  rpsN (J5J86_11790): small subunit ribosomal protein S14 [K02954]
  rpsO (J5J86_07515): small subunit ribosomal protein S15 [K02956]
  rpsP (J5J86_22815): small subunit ribosomal protein S16 [K02959]
  rpsQ (J5J86_11770): small subunit ribosomal protein S17 [K02961]
  rpsS (J5J86_11745): small subunit ribosomal protein S19 [K02965]
  rpsC (J5J86_11755): small subunit ribosomal protein S3 [K02982]
  rpsD (J5J86_12035): small subunit ribosomal protein S4 [K02986]
  rpsE (J5J86_11810): small subunit ribosomal protein S5 [K02988]
  rpsF (J5J86_04360): small subunit ribosomal protein S6 [K02990]
  rpsG (J5J86_22925): small subunit ribosomal protein S7 [K02992]
  rpsH (J5J86_11795): small subunit ribosomal protein S8 [K02994]
  rpsI (J5J86_16875): small subunit ribosomal protein S9 [K02996]
